Organism: Candidatus Erwinia dacicola. Proteins placed by automatic annotation (unreviewed entries).

Sub-pathway: FAD from FMN
Step 1 of 1: FAD synthase (EC 2.7.7.2); riboflavin kinase (EC 2.7.1.26). Genes: ribF (ACZ87_01227, A0A1E7Z2U8)
  FMN + ATP + H(+) = FAD + diphosphate [RHEA:17237]
  riboflavin + ATP = FMN + ADP + H(+) [RHEA:14357]

Pathway: FAD biosynthesis (cofactor biosynthesis) in Candidatus Erwinia dacicola.
